Organism: Physcomitrium patens
Source: MapMan bin assignment (MapMan store resource 542)

Component (4):
pp3c2_6600v3.1, pp3c7_12130v3.1, pp3c1_30730v3.1, pp3c1_29770v3.1

Component (3):
pp3c7_5550v3.1, pp3c26_3910v3.1, pp3c4_23750v3.1

MapMan bin: Protein homeostasis > ubiquitin-proteasome system > ubiquitin-fold protein conjugation > ubiquitin conjugation (ubiquitylation) > polyubiquitination > Ubc13-Uev1 conjugating E2 complex
Identifier: 19.2.2.1.5.1
Parent bin: Protein homeostasis > ubiquitin-proteasome system > ubiquitin-fold protein conjugation > ubiquitin conjugation (ubiquitylation) > polyubiquitination
Child terms with annotated genes: Protein homeostasis > ubiquitin-proteasome system > ubiquitin-fold protein conjugation > ubiquitin conjugation (ubiquitylation) > polyubiquitination > Ubc13-Uev1 conjugating E2 complex > component Ubc13 (4); Protein homeostasis > ubiquitin-proteasome system > ubiquitin-fold protein conjugation > ubiquitin conjugation (ubiquitylation) > polyubiquitination > Ubc13-Uev1 conjugating E2 complex > component Uev1 (3)
